Heme O biosynthesis in Candidatus Purcelliella pentastirinorum

Class: Porphyrin-containing compound metabolism. Proteins placed by automatic annotation (unreviewed entries).

Sub-pathway: heme O from protoheme
Step 1 of 1: heme o synthase (EC 2.5.1.141). Genes: cyoE (C9I82_459, A0A346E0A0)
  heme b + (2E,6E)-farnesyl diphosphate + H2O = Fe(II)-heme o + diphosphate [RHEA:28070]
